Organism: Teredinibacter turnerae T7901, genome GCF_000023025.1 (Gammaproteobacteria); 9 of 24 orthologous groups of one pathway present.

- CysG, Uroporphyrinogen-III C-methyltransferase (COG0007; EC 2.1.1.107): TERTU_RS08790 (WP_015820391.1, 459 aa), TERTU_RS13020 (WP_015820880.1, 265 aa)
- CobL, Precorrin-6B methylase 2 (COG2242; EC 2.1.1.132): TERTU_RS09225 (WP_015820688.1, 309 aa)
- CobN, Cobalamin biosynthesis protein CobN, Mg-chelatase (COG1429; EC 6.6.1.2): TERTU_RS14730 (WP_015817087.1, 1483 aa)
- BtuR, ATP:corrinoid adenosyltransferase (COG2109; EC 2.5.1.17): TERTU_RS10705 (WP_015818820.1, 200 aa)
- CobQ, Cobyric acid synthase (COG1492; EC 6.3.5.10): TERTU_RS16020 (WP_015819583.1, 486 aa)
- CbiB, Cobalamin biosynthesis protein CobD/CbiB (COG1270; EC 6.3.1.10): TERTU_RS14715 (WP_015819972.1, 314 aa)
- CobU, Adenosyl cobinamide kinase/adenosyl cobinamide phosphate guanylyltransferase (COG2087; EC 2.7.7.62;EC 2.7.1.156): TERTU_RS16025 (WP_015818250.1, 166 aa)
- CobS, Cobalamin synthase CobS (adenosylcobinamide-GDP ribazoletransferase) (COG0368; EC 2.7.8.26): TERTU_RS16040 (WP_015818481.1, 256 aa)
- CobT, NaMN:DMB phosphoribosyltransferase (COG2038; EC 2.4.2.21): TERTU_RS16030 (WP_015817975.1, 354 aa)
Not found in this genome: CobF (COG2243), CobJ (COG1010), CobM (COG2875), CobK (COG2099), CobL (COG2241), CobH (COG2082), CobB (COG1797), CobT2 (COG4547), PduO (COG2096), CobY (COG2266), CbiK (COG4822), SirB (COG2138), CbiG (COG2073), CbiD (COG1903), CbiZ (COG1865)

Pathway or system: Cobalamine/B12 biosynthesis.
